One subsystem of EMBL GEMs Scytonema hofmanni UTEX 2349, a genome-scale metabolic model of Scytonema hofmanni UTEX 2349: 3 reactions and 2 genes.
The model file names no subsystems; reactions are grouped by the subsystem or pathway that their identifiers have in BiGG, VMH, KEGG or MetaCyc, so a group may be only a fragment of its pathway.

- L-Homoserine + NAD+ ⇌ L-Aspartate 4-semialdehyde + H+ + NADH in the cytosol. HSDx (EC 1.1.1.3), encoded by WP_029635042.1.
- L-Allo-threonine → Acetaldehyde + Glycine in the cytosol. L-allo-Threonine Aldolase (EC 4.1.2.5), encoded by WP_029637455.1.
- L-Threonine → Acetaldehyde + Glycine in the cytosol. Threonine aldolase (EC 4.1.2.5), encoded by WP_029637455.1.

Genes: WP_029635042.1, WP_029637455.1

Subsystem: Glycine, serine, alanine, and threonine metabolism